Organism: Triticum dicoccoides
Source: MapMan bin assignment (PLAZA 5.0)

Genes assigned to this bin (2):
- LOC119323140 (nucleoid-associated protein At2g24020, chloroplastic-like)
- TRIDC6AG020340

MapMan bin: Protein translocation > chloroplast > thylakoid membrane SRP insertion system > stromal sorting factor (STIC2)
Identifier: 23.1.7.2
Parent bin: Protein translocation > chloroplast > thylakoid membrane SRP insertion system
